NAD(+) biosynthesis in Ovis aries

Class: Cofactor biosynthesis. Proteins placed by automatic annotation (unreviewed entries).

Sub-pathway: nicotinamide D-ribonucleotide from 5-phospho-alpha-D-ribose 1-diphosphate and nicotinamide
Step 1 of 1: nicotinamide phosphoribosyltransferase (EC 2.4.2.12). Genes: Q0PJS3
  beta-nicotinamide D-ribonucleotide + diphosphate = 5-phospho-alpha-D-ribose 1-diphosphate + nicotinamide + H(+) [RHEA:16149]
